Organism: Mannheimia varigena USDA-ARS-USMARC-1296. Proteins placed by automatic annotation (unreviewed entries).

Member: dTDP-4-dehydrorhamnose reductase (EC 1.1.1.133). Genes: X808_3060 (W0QC89)
  dTDP-beta-L-rhamnose + NADP(+) = dTDP-4-dehydro-beta-L-rhamnose + NADPH + H(+) [RHEA:21796]
Member: UDP-N-acetylglucosamine--undecaprenyl-phosphate N-acetylglucosaminephosphotransferase (EC 2.7.8.33). Genes: wecA (X808_19440, W0QDU2)
  di-trans,octa-cis-undecaprenyl phosphate + UDP-N-acetyl-alpha-D-glucosamine = N-acetyl-alpha-D-glucosaminyl-di-trans,octa-cis-undecaprenyl diphosphate + UMP [RHEA:28090]

Pathway: LPS O-antigen biosynthesis (bacterial outer membrane biogenesis) in Mannheimia varigena USDA-ARS-USMARC-1296.
